Protein glycosylation in Serendipita indica DSM 11827

Class: Protein modification. Proteins placed by automatic annotation (unreviewed entries).

Member: UDP-N-acetylglucosamine--dolichyl-phosphate N-acetylglucosaminephosphotransferase (EC 2.7.8.15). Genes: PIIN_01636 (G4T929)
  a di-trans,poly-cis-dolichyl phosphate + UDP-N-acetyl-alpha-D-glucosamine = an N-acetyl-alpha-D-glucosaminyl-diphospho-di-trans,poly-cis-dolichol + UMP [RHEA:13289]
Member: dolichyl-phosphate beta-D-mannosyltransferase (EC 2.4.1.83). Genes: PIIN_02470 (G4TBA6)
  a di-trans,poly-cis-dolichyl phosphate + GDP-alpha-D-mannose = a di-trans,poly-cis-dolichyl beta-D-mannosyl phosphate + GDP [RHEA:21184]
Member: dolichyl-diphosphooligosaccharide--protein glycotransferase (EC 2.4.99.18). Genes: PIIN_04688 (G4THF5)
  a di-trans,poly-cis-dolichyl diphosphooligosaccharide + L-asparaginyl-[protein] = N(4)-(oligosaccharide-(1->4)-N-acetyl-beta-D-glucosaminyl-(1->4)-N-acetyl-beta-D-glucosaminyl)-L-asparaginyl-[protein] + a di-trans,poly-cis-dolichyl diphosphate + H(+) [RHEA:22980]
Member: GDP-Man:Man2GlcNAc2-PP-dolichol alpha-1,6-mannosyltransferase (EC 2.4.1.257); GDP-Man:Man1GlcNAc2-PP-dolichol alpha-1,3-mannosyltransferase (EC 2.4.1.132). Genes: PIIN_05559 (G4TJY0)
  an alpha-D-Man-(1->3)-beta-D-Man-(1->4)-beta-D-GlcNAc-(1->4)-alpha-D-GlcNAc-diphospho-di-trans,poly-cis-dolichol + GDP-alpha-D-mannose = an alpha-D-Man-(1->3)-[alpha-D-Man-(1->6)]-beta-D-Man-(1->4)-beta-D-GlcNAc-(1->4)-alpha-D-GlcNAc-diphospho-di-trans,poly-cis-dolichol + GDP + H(+) [RHEA:29519]
  a beta-D-Man-(1->4)-beta-D-GlcNAc-(1->4)-alpha-D-GlcNAc-diphospho-di-trans,poly-cis-dolichol + GDP-alpha-D-mannose = an alpha-D-Man-(1->3)-beta-D-Man-(1->4)-beta-D-GlcNAc-(1->4)-alpha-D-GlcNAc-diphospho-di-trans,poly-cis-dolichol + GDP + H(+) [RHEA:29515]
Member: dolichyl-P-Man:Man5GlcNAc2-PP-dolichol alpha-1,3-mannosyltransferase (EC 2.4.1.258). Genes: PIIN_03303 (G4TDK5)
  an alpha-D-Man-(1->2)-alpha-D-Man-(1->2)-alpha-D-Man-(1->3)-[alpha-D-Man-(1->6)]-beta-D-Man-(1->4)-beta-D-GlcNAc-(1->4)-alpha-D-GlcNAc-diphospho-di-trans,poly-cis-dolichol + a di-trans,poly-cis-dolichyl beta-D-mannosyl phosphate = an alpha-D-Man-(1->2)-alpha-D-Man-(1->2)-alpha-D-Man-(1->3)-[alpha-D-Man-(1->3)-alpha-D-Man-(1->6)]-beta-D-Man-(1->4)-beta-D-GlcNAc-(1->4)-alpha-D-GlcNAc-diphospho-di-trans,poly-cis-dolichol + a di-trans,poly-cis-dolichyl phosphate + H(+) [RHEA:29527]
Member: dolichyl-P-Man:Man7GlcNAc2-PP-dolichol alpha-1,6-mannosyltransferase (EC 2.4.1.260). Genes: PIIN_02642 (G4TBV4)
  an alpha-D-Man-(1->2)-alpha-D-Man-(1->2)-alpha-D-Man-(1->3)-[alpha-D-Man-(1->2)-alpha-D-Man-(1->3)-alpha-D-Man-(1->6)]-beta-D-Man-(1->4)-beta-D-GlcNAc-(1->4)-alpha-D-GlcNAc-diphospho-di-trans,poly-cis-dolichol + a di-trans,poly-cis-dolichyl beta-D-mannosyl phosphate = an alpha-D-Man-(1->2)-alpha-D-Man-(1->2)-alpha-D-Man-(1->3)-[alpha-D-Man-(1->2)-alpha-D-Man-(1->3)-[alpha-D-Man-(1->6)]-alpha-D-Man-(1->6)]-beta-D-Man-(1->4)-beta-D-GlcNAc-(1->4)-alpha-D-GlcNAc-diphospho-di-trans,poly-cis-dolichol + a di-trans,poly-cis-dolichyl phosphate + H(+) [RHEA:29535]
Member: dolichyl-P-Glc:Glc1Man9GlcNAc2-PP-dolichol alpha-1,3-glucosyltransferase (EC 2.4.1.265). Genes: PIIN_04551 (G4TH15)
  an alpha-D-Glc-(1->3)-alpha-D-Man-(1->2)-alpha-D-Man-(1->2)-alpha-D-Man-(1->3)-[alpha-D-Man-(1->2)-alpha-D-Man-(1->3)-[alpha-D-Man-(1->2)-alpha-D-Man-(1->6)]-alpha-D-Man-(1->6)]-beta-D-Man-(1->4)-beta-D-GlcNAc-(1->4)-alpha-D-GlcNAc-diphospho-di-trans,poly-cis-dolichol + a di-trans,poly-cis-dolichyl beta-D-glucosyl phosphate = an alpha-D-Glc-(1->3)-alpha-D-Glc-(1->3)-alpha-D-Man-(1->2)-alpha-D-Man-(1->2)-alpha-D-Man-(1->3)-[alpha-D-Man-(1->2)-alpha-D-Man-(1->3)-[alpha-D-Man-(1->2)-alpha-D-Man-(1->6)]-alpha-D-Man-(1->6)]-beta-D-Man-(1->4)-beta-D-GlcNAc-(1->4)-alpha-D-GlcNAc-diphospho-di-trans,poly-cis-dolichol + a di-trans,poly-cis-dolichyl phosphate + H(+) [RHEA:31307]
Member: ditrans,polycis-polyprenyl diphosphate synthase [(2E,6E)-farnesyl diphosphate specific] (EC 2.5.1.87). Genes: PIIN_07487 (G4TQE7)
  n isopentenyl diphosphate + (2E,6E)-farnesyl diphosphate = a di-trans,poly-cis-polyprenyl diphosphate + n diphosphate [RHEA:53008]
Member: dolichyl-phosphate-mannose--protein mannosyltransferase (EC 2.4.1.109). Genes: PIIN_00387 (G4T5W4), PIIN_04852 (G4THW8), PIIN_07376 (G4TQ29)
  a di-trans,poly-cis-dolichyl beta-D-mannosyl phosphate + L-threonyl-[protein] = 3-O-(alpha-D-mannosyl)-L-threonyl-[protein] + a di-trans,poly-cis-dolichyl phosphate + H(+) [RHEA:53396]
  a di-trans,poly-cis-dolichyl beta-D-mannosyl phosphate + L-seryl-[protein] = 3-O-(alpha-D-mannosyl)-L-seryl-[protein] + a di-trans,poly-cis-dolichyl phosphate + H(+) [RHEA:17377]
Other members. Genes: PIIN_00220 (G4T5E2), PIIN_01561 (G4T8U1), PIIN_01573 (G4T8Y1), PIIN_11689 (G4TIE8), PIIN_06319 (G4TM42), PIIN_07463 (G4TQB7), PIIN_07472 (G4TQC6), PIIN_08233 (G4TSI7), PIIN_09480 (G4TW04), PIIN_10236 (G4TY51)
